Pathway: Polyketide sugar unit biosynthesis - Acinetobacter corruptisaponis
KEGG pathway acot00523
Organism: Acinetobacter corruptisaponis (Prokaryotes > Bacteria > other Gammaproteobacteria > Acinetobacter)
Genes are placed on KEGG's reference pathway by orthology. The organism may not use every step.
Only part of this genome's gene assignments is listed here.
Class: Metabolism > Metabolism of terpenoids and polyketides

[dTDP-L-Rha biosynthesis, Glc-1P => dTDP-L-Rha (module M00793, complete in this genome)]
Step 1: D-Glucose 1-phosphate => dTDP-glucose. dTTP + D-Glucose 1-phosphate <=> Diphosphate + dTDP-glucose (R02328, EC 2.7.7.24). Catalysed by glucose-1-phosphate thymidylyltransferase: rfbA (QLH32_10500).
Step 2: dTDP-glucose => dTDP-4-oxo-6-deoxy-D-glucose. dTDP-glucose <=> dTDP-4-oxo-6-deoxy-D-glucose + H2O (R06513, EC 4.2.1.46). Catalysed by dTDP-glucose 4,6-dehydratase: rfbB (QLH32_10510).
Step 3: dTDP-4-oxo-6-deoxy-D-glucose <=> dTDP-4-dehydro-beta-L-rhamnose (R06514, EC 5.1.3.13). Catalysed by dTDP-4-dehydrorhamnose 3,5-epimerase: rfbC (QLH32_10495).
Step 4: dTDP-4-dehydro-beta-L-rhamnose => dTDP-L-rhamnose. dTDP-L-rhamnose + NADP+ <=> dTDP-4-dehydro-beta-L-rhamnose + NADPH + H+ (R02777, EC 1.1.1.133). Catalysed by dTDP-4-dehydrorhamnose reductase: rfbD (QLH32_10505).

[Modules complete in this genome]
* dTDP-L-Rha biosynthesis, Glc-1P => dTDP-L-Rha (M00793)
